Organism: Candidatus Methanoperedens nitratireducens. Proteins placed by automatic annotation (unreviewed entries).

Sub-pathway: L-ornithine and N-acetyl-L-glutamate from L-glutamate and N(2)-acetyl-L-ornithine (cyclic)
Step 1 of 1: glutamate N-acetyltransferase (EC 2.3.1.35). Genes: argJ (ANME2D_03234, A0A062V5W2), argJ (MNV_10044, A0A284VI29)
  N(2)-acetyl-L-ornithine + L-glutamate = N-acetyl-L-glutamate + L-ornithine [RHEA:15349]

Sub-pathway: N(2)-acetyl-L-ornithine from L-glutamate
Step 2 of 4: acetylglutamate kinase (EC 2.7.2.8). Genes: argB (ANME2D_01327, A0A062V1A5), argB (MNV_80044, A0A284VTZ2)
  N-acetyl-L-glutamate + ATP = N-acetyl-L-glutamyl 5-phosphate + ADP [RHEA:14629]
Step 3 of 4: N-acetyl-gamma-glutamyl-phosphate reductase (EC 1.2.1.38). Genes: argC (ANME2D_03232, A0A062V1D5), argC (MNV_10042, A0A284VI34)
  N-acetyl-L-glutamate 5-semialdehyde + phosphate + NADP(+) = N-acetyl-L-glutamyl 5-phosphate + NADPH + H(+) [RHEA:21588]
Step 4 of 4: acetylornithine transaminase (EC 2.6.1.11). Genes: argD (ANME2D_00731, A0A062VDB8), argD (MNV_650013, A0A284VSS8)
  N(2)-acetyl-L-ornithine + 2-oxoglutarate = N-acetyl-L-glutamate 5-semialdehyde + L-glutamate [RHEA:18049]

Sub-pathway: carbamoyl phosphate from bicarbonate
Step 1 of 1: carbamoyl-phosphate synthase (glutamine-hydrolyzing) (EC 6.3.5.5). Genes: carA (ANME2D_00461, A0A062VDX4), carA (MNV_40004, A0A284VQH8)
  hydrogencarbonate + L-glutamine + 2 ATP + H2O = carbamoyl phosphate + L-glutamate + 2 ADP + phosphate + 2 H(+) [RHEA:18633]
  L-glutamine + H2O = L-glutamate + NH4(+) [RHEA:15889]
Step 1 of 1: carbamoyl-phosphate synthase (glutamine-hydrolyzing) (EC 6.3.5.5); carbamoyl-phosphate synthase (ammonia) (EC 6.3.4.16). Genes: carB (ANME2D_02628, A0A062UZL2), carB (MNV_1770011, A0A284VM51)
  hydrogencarbonate + L-glutamine + 2 ATP + H2O = carbamoyl phosphate + L-glutamate + 2 ADP + phosphate + 2 H(+) [RHEA:18633]
  hydrogencarbonate + NH4(+) + 2 ATP = carbamoyl phosphate + 2 ADP + phosphate + 2 H(+) [RHEA:18029]

Sub-pathway: L-arginine from L-ornithine and carbamoyl phosphate
Step 2 of 3: argininosuccinate synthase (EC 6.3.4.5). Genes: argG (ANME2D_01147, A0A062VBN0), argG (MNV_180013, A0A284VM75)
  L-citrulline + L-aspartate + ATP = 2-(N(omega)-L-arginino)succinate + AMP + diphosphate + H(+) [RHEA:10932]
Step 3 of 3: argininosuccinate lyase (EC 4.3.2.1). Genes: argH (ANME2D_00289, A0A062VBZ7), argH (MNV_60006, A0A284VS68)
  2-(N(omega)-L-arginino)succinate = fumarate + L-arginine [RHEA:24020]

Pathway: L-arginine biosynthesis (amino-acid biosynthesis) in Candidatus Methanoperedens nitratireducens.
